Organism: Calcarius ornatus. Proteins placed by automatic annotation (unreviewed entries).

Sub-pathway: acetoacetate from (S)-3-hydroxy-3-methylglutaryl-CoA
Step 1 of 1: hydroxymethylglutaryl-CoA lyase (EC 4.1.3.4). Genes: Hmgcll1 (CALORN_R10556, A0A851ZMH4)
  (3S)-3-hydroxy-3-methylglutaryl-CoA = acetoacetate + acetyl-CoA [RHEA:24404]

Pathway: (S)-3-hydroxy-3-methylglutaryl-CoA degradation (metabolic intermediate metabolism) in Calcarius ornatus.
